MapMan bin: Phytohormone action > ethylene > perception and signal transduction > signal transducer EIN2 kinase (CTR1)
Species: Medicago truncatula
Database: MapMan bin assignment (PLAZA 5.0)
Identifier: 11.5.2.5
Parent bin: Phytohormone action > ethylene > perception and signal transduction

Genes assigned to this bin (1):
- Medtr1g061190
